Pathway: Lysine biosynthesis - Rhodopseudomonas boonkerdii
KEGG pathway rbk00300
Organism: Rhodopseudomonas boonkerdii (Prokaryotes > Bacteria > Alphaproteobacteria > Rhodopseudomonas)
The steps and any description are KEGG's general ones. This genome's genes are matched to them by orthology.
Class: Metabolism > Amino acid metabolism

[Lysine biosynthesis, succinyl-DAP pathway, aspartate => lysine (module M00016, complete in this genome)]
1. L-Aspartate => 4-Phospho-L-aspartate. ATP + L-Aspartate <=> ADP + 4-Phospho-L-aspartate (R00480, EC 2.7.2.4). Catalysed by aspartate kinase: E0H22_04990.
2. 4-Phospho-L-aspartate => L-Aspartate 4-semialdehyde. L-Aspartate 4-semialdehyde + Orthophosphate + NADP+ <=> 4-Phospho-L-aspartate + NADPH + H+ (R02291, EC 1.2.1.11). Catalysed by aspartate-semialdehyde dehydrogenase: E0H22_00645.
3. L-Aspartate 4-semialdehyde => (2S,4S)-4-Hydroxy-2,3,4,5-tetrahydrodipicolinate. L-Aspartate 4-semialdehyde + Pyruvate <=> (2S,4S)-4-Hydroxy-2,3,4,5-tetrahydrodipicolinate + H2O (R10147, EC 4.3.3.7). Catalysed by 4-hydroxy-tetrahydrodipicolinate synthase: dapA (E0H22_08030), E0H22_09060, E0H22_13835, E0H22_16120, E0H22_16180, E0H22_18795, E0H22_22760.
4. (2S,4S)-4-Hydroxy-2,3,4,5-tetrahydrodipicolinate => 2,3,4,5-Tetrahydrodipicolinate. 2,3,4,5-Tetrahydrodipicolinate + NAD+ + H2O <=> (2S,4S)-4-Hydroxy-2,3,4,5-tetrahydrodipicolinate + NADH + H+ (R04198, EC 1.17.1.8). Catalysed by 4-hydroxy-tetrahydrodipicolinate reductase: E0H22_01625. Alternatively: 2,3,4,5-Tetrahydrodipicolinate + NADP+ + H2O <=> (2S,4S)-4-Hydroxy-2,3,4,5-tetrahydrodipicolinate + NADPH + H+ (R04199, EC 1.17.1.8). Catalysed by 4-hydroxy-tetrahydrodipicolinate reductase: E0H22_01625.
5. 2,3,4,5-Tetrahydrodipicolinate => N-Succinyl-2-L-amino-6-oxoheptanedioate. Succinyl-CoA + 2,3,4,5-Tetrahydrodipicolinate + H2O <=> CoA + N-Succinyl-2-L-amino-6-oxoheptanedioate (R04365, EC 2.3.1.117). Catalysed by 2,3,4,5-tetrahydropyridine-2,6-dicarboxylate N-succinyltransferase: dapD (E0H22_22935).
6. N-Succinyl-2-L-amino-6-oxoheptanedioate <=> N-Succinyl-LL-2,6-diaminoheptanedioate. N-Succinyl-LL-2,6-diaminoheptanedioate + 2-Oxoglutarate <=> N-Succinyl-2-L-amino-6-oxoheptanedioate + L-Glutamate (R04475, EC 2.6.1.17). Catalysed by acetylornithine/N-succinyldiaminopimelate aminotransferase: E0H22_03015; N-succinyldiaminopimelate aminotransferase: E0H22_11215.
7. N-Succinyl-LL-2,6-diaminoheptanedioate => LL-2,6-Diaminoheptanedioate. N-Succinyl-LL-2,6-diaminoheptanedioate + H2O <=> Succinate + LL-2,6-Diaminoheptanedioate (R02734, EC 3.5.1.18). Catalysed by succinyl-diaminopimelate desuccinylase: E0H22_22940.
8. LL-2,6-Diaminoheptanedioate <=> meso-2,6-Diaminoheptanedioate (R02735, EC 5.1.1.7). Catalysed by diaminopimelate epimerase: E0H22_00755.
9. meso-2,6-Diaminoheptanedioate => L-Lysine. meso-2,6-Diaminoheptanedioate <=> L-Lysine + CO2 (R00451, EC 4.1.1.20). Catalysed by diaminopimelate decarboxylase: lysA (E0H22_23395).

[Further reactions]
  meso-2,6-Diaminoheptanedioate => UDP-N-acetylmuramoyl-L-alanyl-gamma-D-glutamyl-meso-2,6-diaminopimelate. ATP + UDP-N-acetylmuramoyl-L-alanyl-D-glutamate + meso-2,6-Diaminoheptanedioate <=> ADP + Orthophosphate + UDP-N-acetylmuramoyl-L-alanyl-gamma-D-glutamyl-meso-2,6-diaminopimelate (R02788, EC 6.3.2.13). Catalysed by UDP-N-acetylmuramoyl-L-alanyl-D-glutamate--2,6-diaminopimelate ligase: E0H22_08670.
  UDP-N-acetylmuramoyl-L-alanyl-gamma-D-glutamyl-meso-2,6-diaminopimelate => UDP-N-acetylmuramoyl-L-alanyl-D-glutamyl-6-carboxy-L-lysyl-D-alanyl-D-alanine. ATP + UDP-N-acetylmuramoyl-L-alanyl-gamma-D-glutamyl-meso-2,6-diaminopimelate + D-Alanyl-D-alanine <=> ADP + Orthophosphate + UDP-N-acetylmuramoyl-L-alanyl-D-glutamyl-6-carboxy-L-lysyl-D-alanyl-D-alanine (R04617, EC 6.3.2.10). Catalysed by UDP-N-acetylmuramoyl-tripeptide--D-alanyl-D-alanine ligase: E0H22_08675.
  L-Homoserine <=> L-Aspartate 4-semialdehyde. L-Homoserine + NAD+ <=> L-Aspartate 4-semialdehyde + NADH + H+ (R01773, EC 1.1.1.3). Catalysed by homoserine dehydrogenase: E0H22_13235.
  L-Homoserine <=> L-Aspartate 4-semialdehyde. L-Homoserine + NADP+ <=> L-Aspartate 4-semialdehyde + NADPH + H+ (R01775, EC 1.1.1.3). Catalysed by homoserine dehydrogenase: E0H22_13235.

[Modules complete in this genome]
  Lysine biosynthesis, succinyl-DAP pathway, aspartate => lysine (M00016)
